Organism: Galdieria sulphuraria
Source: MapMan bin assignment (Mercator4 X4, Ensembl Plants 39)

Genes assigned to this bin (1):
- Gasu_06180 (40S ribosomal protein S2)

MapMan bin: Protein biosynthesis > cytosolic ribosome > small subunit (SSU) > SSU proteome > RPS2 component
Identifier: 17.1.2.1.2
Parent bin: Protein biosynthesis > cytosolic ribosome > small subunit (SSU) > SSU proteome
